# Folate biosynthesis - Xanthomonas tesorieronis
KEGG pathway xts00790
Organism: Xanthomonas tesorieronis (Prokaryotes > Bacteria > other Gammaproteobacteria > Xanthomonas)
Projected from a reference pathway through KEGG orthologs, so not all of it need apply to this organism.
Only part of this genome's gene assignments is listed here.
Class: Metabolism > Metabolism of cofactors and vitamins

## PreQ1 biosynthesis, GTP => 7-Aminomethyl-7-deazaguanine (module M00988, complete in this genome)
(1) GTP => Formamidopyrimidine nucleoside triphosphate. GTP + H2O <=> Formamidopyrimidine nucleoside triphosphate (R00428, EC 3.5.4.16). Catalysed by GTP cyclohydrolase IA: folE (AB3X08_00925).
(2) Formamidopyrimidine nucleoside triphosphate => 2,5-Diaminopyrimidine nucleoside triphosphate. Formamidopyrimidine nucleoside triphosphate + H2O <=> 2,5-Diaminopyrimidine nucleoside triphosphate + Formate (R05046, EC 3.5.4.16). Catalysed by GTP cyclohydrolase IA: folE.
(3) 2,5-Diaminopyrimidine nucleoside triphosphate <=> 2,5-Diamino-6-(5'-triphosphoryl-3',4'-trihydroxy-2'-oxopentyl)-amino-4-oxopyrimidine (R05048, EC 3.5.4.16). Catalysed by GTP cyclohydrolase IA: folE.
(4) 2,5-Diamino-6-(5'-triphosphoryl-3',4'-trihydroxy-2'-oxopentyl)-amino-4-oxopyrimidine => 7,8-Dihydroneopterin 3'-triphosphate. 7,8-Dihydroneopterin 3'-triphosphate + H2O <=> 2,5-Diamino-6-(5'-triphosphoryl-3',4'-trihydroxy-2'-oxopentyl)-amino-4-oxopyrimidine (R04639, EC 3.5.4.16). Catalysed by GTP cyclohydrolase IA: folE.
(5) 7,8-Dihydroneopterin 3'-triphosphate => 6-Carboxy-5,6,7,8-tetrahydropterin. 7,8-Dihydroneopterin 3'-triphosphate + H2O <=> 6-Carboxy-5,6,7,8-tetrahydropterin + Acetaldehyde + Triphosphate (R09959, EC 4.1.2.50). Catalysed by 6-pyruvoyltetrahydropterin/6-carboxytetrahydropterin synthase: queD (AB3X08_18720).
(6) 6-Carboxy-5,6,7,8-tetrahydropterin => 7-Carboxy-7-carbaguanine. 6-Carboxy-5,6,7,8-tetrahydropterin <=> 7-Carboxy-7-carbaguanine + Ammonia (R10002, EC 4.3.99.3). Catalysed by 7-carboxy-7-deazaguanine synthase: queE (AB3X08_06130).
(7) 7-Carboxy-7-carbaguanine => 7-Cyano-7-carbaguanine. 2 ATP + Ammonia + 7-Carboxy-7-carbaguanine <=> 2 AMP + 2 Diphosphate + 7-Cyano-7-carbaguanine (R09978, EC 6.3.4.20). Catalysed by 7-cyano-7-deazaguanine synthase: queC (AB3X08_06135).
(8) 7-Cyano-7-carbaguanine => 7-Aminomethyl-7-carbaguanine. 7-Aminomethyl-7-carbaguanine + 2 NADP+ <=> 7-Cyano-7-carbaguanine + 2 NADPH + 2 H+ (R07605, EC 1.7.1.13). Catalysed by 7-cyano-7-deazaguanine reductase: queF (AB3X08_02800).

## Tetrahydrofolate biosynthesis, GTP => THF (module M00126, partly present)
(1) GTP => Formamidopyrimidine nucleoside triphosphate. Reaction R00428 (folE), as in step 1 of module M00988.
(2) Formamidopyrimidine nucleoside triphosphate => 2,5-Diaminopyrimidine nucleoside triphosphate. Reaction R05046 (folE), as in step 2 of module M00988.
(3) 2,5-Diaminopyrimidine nucleoside triphosphate => 2,5-Diamino-6-(5'-triphosphoryl-3',4'-trihydroxy-2'-oxopentyl)-amino-4-oxopyrimidine. Reaction R05048 (folE), as in step 3 of module M00988.
(4) 2,5-Diamino-6-(5'-triphosphoryl-3',4'-trihydroxy-2'-oxopentyl)-amino-4-oxopyrimidine => 7,8-Dihydroneopterin 3'-triphosphate. Reaction R04639 (folE), as in step 4 of module M00988.
(5) 7,8-Dihydroneopterin 3'-triphosphate => Dihydroneopterin phosphate. Reaction R04638.
(6) Dihydroneopterin phosphate => 7,8-Dihydroneopterin. Reaction R04621.
(7) 7,8-Dihydroneopterin => 6-(Hydroxymethyl)-7,8-dihydropterin. 7,8-Dihydroneopterin <=> Glycolaldehyde + 6-(Hydroxymethyl)-7,8-dihydropterin (R03504, EC 4.1.2.25). Catalysed by 7,8-dihydroneopterin aldolase/epimerase/oxygenase: folB (AB3X08_02640).
(8) 6-(Hydroxymethyl)-7,8-dihydropterin => 6-Hydroxymethyl-7,8-dihydropterin diphosphate. ATP + 6-(Hydroxymethyl)-7,8-dihydropterin <=> AMP + 6-Hydroxymethyl-7,8-dihydropterin diphosphate (R03503, EC 2.7.6.3). Catalysed by 2-amino-4-hydroxy-6-hydroxymethyldihydropteridine diphosphokinase: folK (AB3X08_03945), folK (AB3X08_12290).
(9) From the product of step 7: 6-(Hydroxymethyl)-7,8-dihydropterin => Dihydropteroate. 6-(Hydroxymethyl)-7,8-dihydropterin + 4-Aminobenzoate <=> Dihydropteroate + H2O (R03066, EC 2.5.1.15). Catalysed by dihydropteroate synthase: folP (AB3X08_12575).
(10) From the product of step 8: 6-Hydroxymethyl-7,8-dihydropterin diphosphate => Dihydropteroate. 6-Hydroxymethyl-7,8-dihydropterin diphosphate + 4-Aminobenzoate <=> Diphosphate + Dihydropteroate (R03067, EC 2.5.1.15). Catalysed by dihydropteroate synthase: folP.
(11) Dihydropteroate => Dihydrofolate. ATP + Dihydropteroate + L-Glutamate <=> ADP + Orthophosphate + Dihydrofolate (R02237, EC 6.3.2.12, 6.3.2.17). Catalysed by dihydrofolate synthase / folylpolyglutamate synthase: folC (AB3X08_16855).
(12) Dihydrofolate <=> Tetrahydrofolate. Reaction R00936 or R00939.

## Molybdenum cofactor biosynthesis, GTP => molybdenum cofactor (module M00880, partly present)
(1) GTP => (8S)-3',8-Cyclo-7,8-dihydroguanosine 5'-triphosphate. GTP + S-Adenosyl-L-methionine + Reduced acceptor <=> (8S)-3',8-Cyclo-7,8-dihydroguanosine 5'-triphosphate + 5'-Deoxyadenosine + L-Methionine + Acceptor (R09394, EC 4.1.99.22). Catalysed by GTP 3',8-cyclase: moaA (AB3X08_16370).
(2) (8S)-3',8-Cyclo-7,8-dihydroguanosine 5'-triphosphate => Precursor Z. (8S)-3',8-Cyclo-7,8-dihydroguanosine 5'-triphosphate + H2O <=> Precursor Z + Diphosphate (R11372, EC 4.6.1.17). Catalysed by cyclic pyranopterin monophosphate synthase: moaC (AB3X08_16360).
(3) Precursor Z => Molybdopterin. Precursor Z + 2 Thiocarboxy-[sulfur-carrier protein] <=> Molybdopterin + 2 Sulfur-carrier protein (R09395, EC 2.8.1.12). Catalysed by molybdopterin synthase catalytic subunit: AB3X08_16350.
(4) Molybdopterin => Adenylated molybdopterin. ATP + Molybdopterin <=> Diphosphate + Adenylated molybdopterin (R09726, EC 2.7.7.75). Catalysed by molybdopterin adenylyltransferase: moaB (AB3X08_17350).
(5) Adenylated molybdopterin => Molybdoenzyme molybdenum cofactor. Reaction R09735.

## Further reactions
- GTP => 2,5-Diamino-6-(5-phospho-D-ribosylamino)pyrimidin-4(3H)-one. GTP + 4 H2O <=> Formate + 2,5-Diamino-6-(5-phospho-D-ribosylamino)pyrimidin-4(3H)-one + 2 Orthophosphate (R00425, EC 3.5.4.25). Catalysed by GTP cyclohydrolase II: ribA (AB3X08_03030); 3,4-dihydroxy 2-butanone 4-phosphate synthase / GTP cyclohydrolase II: ribB (AB3X08_18210).
- 7,8-Dihydroneopterin 3'-triphosphate => 6-Pyruvoyltetrahydropterin. 7,8-Dihydroneopterin 3'-triphosphate <=> 6-Pyruvoyltetrahydropterin + Triphosphate (R04286, EC 4.2.3.12). Catalysed by 6-pyruvoyltetrahydropterin/6-carboxytetrahydropterin synthase: queD.
- 7,8-Dihydroneopterin => 7,8-Dihydroxanthopterin. 7,8-Dihydroneopterin + Oxygen <=> 7,8-Dihydroxanthopterin + Formate + Glycolaldehyde (R11037, EC 1.13.11.81). Catalysed by 7,8-dihydroneopterin aldolase/epimerase/oxygenase: folB.
- 7,8-Dihydroneopterin <=> 7,8-Dihydromonapterin (R11073, EC 5.1.99.8). Catalysed by 7,8-dihydroneopterin aldolase/epimerase/oxygenase: folB.
- Tetrahydrofolate <=> THF-L-glutamate. ATP + Tetrahydrofolate + L-Glutamate <=> ADP + Orthophosphate + THF-L-glutamate (R00942, EC 6.3.2.17). Catalysed by dihydrofolate synthase / folylpolyglutamate synthase: folC.
- Tetrahydrobiopterin => 4a-Hydroxytetrahydrobiopterin. L-Phenylalanine + Tetrahydrobiopterin + Oxygen <=> L-Tyrosine + 4a-Hydroxytetrahydrobiopterin (R07211, EC 1.14.16.1). Catalysed by phenylalanine-4-hydroxylase: phhA (AB3X08_00515).
- Molybdoenzyme molybdenum cofactor => Cytidylyl molybdenum cofactor. Molybdoenzyme molybdenum cofactor + CTP <=> Cytidylyl molybdenum cofactor + Diphosphate (R11582, EC 2.7.7.76). Catalysed by molybdenum cofactor cytidylyltransferase: AB3X08_07850.
- Chorismate => 4-Amino-4-deoxychorismate. Chorismate + 2 L-Glutamine + H2O <=> 4-Amino-4-deoxychorismate + 2 L-Glutamate + Ammonia (R12939, EC 2.6.1.123). Catalysed by 4-amino-4-deoxychorismate synthase (2-amino-4-deoxychorismate-forming) component I: AB3X08_16235.
- THF-polyglutamate <=> THF-polyglutamate. ATP + THF-polyglutamate(n) + L-Glutamate <=> ADP + Orthophosphate + THF-polyglutamate(n+1) (R04241, EC 6.3.2.17). Catalysed by dihydrofolate synthase / folylpolyglutamate synthase: folC.

## Modules complete in this genome
- PreQ1 biosynthesis, GTP => 7-Aminomethyl-7-deazaguanine (M00988)
